Pantothenate/CoA biosynthesis in Thiohalocapsa PB-PSB1

Genome GCA_016745215.1 (Gammaproteobacteria); 6 of 13 orthologous groups present.

- PanB, Ketopantoate hydroxymethyltransferase (COG0413; EC 2.1.2.11): N838_17005 (QQO54788.1, 267 aa)
- GadA, Aspartate 1-decarboxylase (COG0076; EC 4.1.1.11): N838_05190 (QQO57670.1, 470 aa), N838_13605 (QQO54227.1, 231 aa), N838_16995 (QQO54786.1, 1074 aa), N838_23700 (QQO55901.1, 1061 aa)
- PanC, Pantothenate synthetase (pantoate--beta-alanine ligase, AMP-forming) (COG0414; EC 6.3.2.1): N838_17000 (QQO54787.1, 283 aa)
- CoaBC, Phosphopantothenoylcysteine synthetase (COG0452; EC 4.1.1.36;EC 6.3.2.5): N838_22240 (QQO55661.1, 468 aa)
- CoaD, Phosphopantetheine adenylyltransferase (COG0669; EC 2.7.7.3): N838_22515 (QQO55709.1, 158 aa)
- CoaE, Dephospho-CoA kinase (COG0237; EC 2.7.1.24): N838_02110 (QQO52360.1, 206 aa)
Not found in this genome: PanE (COG1893), PanD (COG0853), aPPS (COG1701), CoaA (COG1072), PanK (COG5146), PoK (COG1829), CAB4 (COG1019)
